Fatty acid activation in Friedmanniella flava CGMCC 4 6856
Subsystem of EMBL GEMs Friedmanniella flava CGMCC 4 6856, a genome-scale metabolic model of Friedmanniella flava CGMCC 4 6856. It holds 3 reactions and 2 genes.
The model file names no subsystems; reactions are grouped by the subsystem or pathway that their identifiers have in BiGG, VMH, KEGG or MetaCyc, so a group may be only a fragment of its pathway.

- ATP + CoA + Hexadecanoate (n-C16:0) → AMP + Palmitoyl-CoA (n-C16:0CoA) + Diphosphate in the cytosol. Fatty acid  CoA ligase  hexadecanoate (EC 6.2.1.3), encoded by WP_091178211.1 or WP_091184709.1.
- ATP + CoA + Hexadecenoate (n-C16:1) → AMP + Hexadecenoyl-CoA (n-C16:1CoA) + Diphosphate in the cytosol. Fatty acid  CoA ligase  hexadecenoate, encoded by WP_091184709.1.
- ATP + CoA + Octadecenoate (n-C18:1) → AMP + Octadecenoyl-CoA (n-C18:1CoA) + Diphosphate in the cytosol. Fatty acid  CoA ligase  octadecenoate, encoded by WP_091184709.1.